Carbohydrate-active enzymes of one genome, by CAZy family (locus or protein name [GenBank protein]).
Glycoside Hydrolases (GH) in 35 proteins; GlycosylTransferases (GT) in 53 proteins; Polysaccharide Lyases (PL) in 3 proteins; Carbohydrate Esterases (CE) in 2 proteins; Carbohydrate-Binding Modules (CBM) in 8 proteins

GH3 (2): OU419_19575 (NagZ) [WAI47958.1]; OU419_20325 (BglX) [WAI52527.1]
GH13 (3): OU419_14040 (TreY) [WAI52319.1]; OU419_14090 (TreS) [WAI52329.1]; OU419_14095 [WAI52330.1]
GH15 (1): OU419_17725 [WAI47613.1]
GH17 (1): OU419_09010 [WAI51370.1]
GH17+GT2 (1): OU419_21400 [WAI48295.1]
GH19 (3): OU419_03090 [WAI50273.1]; OU419_17600 [WAI47588.1]; OU419_04220 [WAI50481.1]
GH23 (5): OU419_19655 [WAI47974.1]; OU419_15540 [WAI47191.1]; OU419_19135 [WAI47876.1]; OU419_01205 [WAI49915.1]; OU419_21925 (MltF) [WAI48394.1]
GH23+CBM50+CBM50+CBM50 (1): OU419_12090 [WAI51949.1]
GH39 (1): OU419_27340 [WAI49406.1]
GH50 (1): OU419_07725 [WAI51134.1]
GH73 (1): OU419_09815 (FlgJ) [WAI51518.1]
GH77 (1): OU419_14035 (MalQ) [WAI52318.1]
GH102 (1): OU419_12425 [WAI52014.1]
GH103 (4): OU419_03840 [WAI50409.1]; OU419_05595 (MltB) [WAI50736.1]; OU419_10435 [WAI51640.1]; OU419_03810 (MltB) [WAI50403.1]
GH186 (1): OU419_26310 [WAI52566.1]
GHnc (5): OU419_06550 [WAI50910.1]; OU419_16465 [WAI47368.1]; OU419_26335 [WAI49223.1]; OU419_19395 (MltG) [WAI52516.1]; OU419_03815 [WAI50404.1]
GT1 (2): OU419_15455 [WAI47176.1]; OU419_15485 [WAI47182.1]
GT2 (13): OU419_09460 [WAI51455.1]; OU419_26790 [WAI49304.1]; OU419_09450 [WAI51453.1]; OU419_08530 [WAI51284.1]; OU419_27370 [WAI49412.1]; OU419_09445 (fragment) [WAI51452.1]; OU419_27350 [WAI49408.1]; OU419_04610 [WAI50554.1]; OU419_12855 [WAI52093.1]; OU419_05180 (ArnC) [WAI50659.1]; OU419_26305 (MdoH) [WAI49218.1]; OU419_22550 (Alg8) [WAI48515.1]; OU419_08190 [WAI51227.1]
GT2+GT2 (1): OU419_09860 [WAI51527.1]
GT4 (14): OU419_27345 [WAI49407.1]; OU419_22910 [WAI48581.1]; OU419_09265 [WAI51419.1]; OU419_27335 [WAI49405.1]; OU419_21465 [WAI48307.1]; OU419_26780 [WAI49302.1]; OU419_08610 [WAI51299.1]; OU419_26760 [WAI49299.1]; OU419_26785 [WAI49303.1]; OU419_09465 [WAI51456.1]; OU419_09455 [WAI51454.1]; OU419_26755 [WAI49298.1]; OU419_25945 [WAI49149.1]; OU419_09430 [WAI51449.1]
GT5 (1): OU419_14025 (GlgA) [WAI52316.1]
GT9 (3): OU419_25955 (WaaF) [WAI49151.1]; OU419_01455 [WAI52606.1]; OU419_25950 (WaaC) [WAI49150.1]
GT19 (1): OU419_21280 (LpxB) [WAI48271.1]
GT20 (1): OU419_17720 (OtsA) [WAI47612.1]
GT28 (1): OU419_05760 (MurG) [WAI50766.1]
GT30 (1): OU419_25825 (WaaA) [WAI52563.1]
GT35 (1): OU419_14120 [WAI52335.1]
GT51 (3): OU419_24005 (MrcB) [WAI48784.1]; OU419_02115 (MtgA) [WAI50086.1]; OU419_26135 [WAI49185.1]
GT83 (2): OU419_05165 (ArnT) [WAI50656.1]; OU419_15145 (ArnT) [WAI47118.1]
GT104 (1): OU419_19065 (EarP) [WAI47865.1]
GT119 (2): OU419_05755 (FtsW) [WAI50765.1]; OU419_03805 (RodA) [WAI52408.1]
GT121 (2): OU419_18765 [WAI47809.1]; OU419_25895 [WAI49139.1]
GTnc (3): OU419_26750 [WAI49297.1]; OU419_09695 (NrfB) [WAI51497.1]; OU419_28315 [WAI49582.1]
PL5 (1): OU419_22580 [WAI52542.1]
PL7 (2): OU419_10430 [WAI51639.1]; OU419_11950 [WAI51925.1]
CE4 (1): OU419_18725 (PuuE) [WAI47801.1]
CE11 (1): OU419_05790 (LpxC) [WAI50772.1]
CBM48+GH13 (3): OU419_14050 (GlgX) [WAI52321.1]; OU419_14085 (GlgB) [WAI52328.1]; OU419_14030 (TreZ) [WAI52317.1]
CBM50 (4): OU419_25635 (AmiB) [WAI49089.1]; OU419_01980 (LysM) [WAI50059.1]; OU419_21185 [WAI52533.1]; OU419_00105 [WAI49707.1]

This is Pseudomonas triclosanedens ZM23.